Organism: Casimicrobium huifangae SJ-1, genome GCF_009746125.1 (Betaproteobacteria); 4 of 24 orthologous groups of one pathway present.

- CysG, Uroporphyrinogen-III C-methyltransferase (COG0007; EC 2.1.1.107): FKL89_RS04555 (WP_156861650.1, 266 aa)
- CobL, Precorrin-6B methylase 2 (COG2242; EC 2.1.1.132): FKL89_RS10280 (WP_162527483.1, 252 aa)
- PduO, Cob(II)alamin adenosyltransferase (COG2096; EC 2.5.1.17): FKL89_RS13045 (WP_156863224.1, 188 aa)
- SirB, Sirohydrochlorin ferrochelatase (COG2138; EC 4.99.1.3): FKL89_RS04560 (WP_238363485.1, 122 aa)
Not found in this genome: CobF (COG2243), CobJ (COG1010), CobM (COG2875), CobK (COG2099), CobL (COG2241), CobH (COG2082), CobB (COG1797), CobN (COG1429), CobT2 (COG4547), BtuR (COG2109), CobQ (COG1492), CbiB (COG1270), CobY (COG2266), CobU (COG2087), CobS (COG0368), CbiK (COG4822), CbiG (COG2073), CbiD (COG1903), CobT (COG2038), CbiZ (COG1865)

Pathway or system: Cobalamine/B12 biosynthesis.
